Reactions with no subsystem in unclassified Ruminococcaceae (metagenomic species pangenome msp_2054) (part 1 of 2)
Subsystem of Gut microbiome atlas model msp_2054, a genome-scale metabolic model of unclassified Ruminococcaceae (metagenomic species pangenome msp_2054). It holds 249 reactions.

reaction | equation | compartment | EC | gene rule | PMID
Adenosine 3',5'-bisphosphate 3'(2')-phosphohydrolase | H2O + Adenosine 3-5-bisphosphate -> Phosphate + AMP + H+ | cytosol | 3.1.3.7 | - | -
D-Glucose-6-phosphate ketol-isomerase | D-glucose-6-phosphate <-> D-fructose-6-phosphate | cytosol | 5.3.1.9 | - | -
Glycerone phosphate phosphohydrolase (alkaline optimum) | H2O + Glycerone-phosphate -> Phosphate + H+ + Glycerone | cytosol | 3.1.3.1 | - | -
Dethiobiotin:sulfur sulfurtransferase | 2 S + Dethiobiotin -> BIOT + H2S | cytosol | 2.8.1.6 | - | -
Biotin:apo-[acetyl-CoA:carbondioxide ligase (ADP-forming)] ligase | ATP + H+ + BIOT + Apo-[acetyl-CoA carboxylase] -> PPi + AMP + Holo-[acetyl-CoA carboxylase] | cytosol | 6.3.4.15 | - | -
protein N6-(octanoyl)lysine:sulfur sulfurtransferase | 2 S-Adenosyl-L-methionine + 2 H2S + Protein N6-(octanoyl)lysine -> 2 L-Methionine + 2 5'-Deoxyadenosine + Protein N6-(lipoyl)lysine | cytosol | 2.8.1.8 | - | -
Biomass_Bacteria | 54.613 H2O + 59.98 ATP + 0.001787 NAD + 4.5e-05 NADH + 0.000335 NADPH + 0.000112 NADP + 0.000168 CoA + 0.01128 NH3 + 0.000223 FAD + 0.000223 Pyridoxal phosphate + 0.000223 S-Adenosyl-L-methionine + 0.000279 Acetyl-CoA + 0.2557 L-Glutamate + 0.000223 Heme + 0.003008 Mn2+ + 0.5953 Glycine + 0.003008 Zn2+ + 0.4991 L-Alanine + 0.2091 GTP + 0.3334 L-Lysine + 0.2342 L-Aspartate + 0.000223 GSH + 0.00376 Sulfate + 0.2874 L-Arginine + 0.1298 CTP + 0.2557 L-Glutamine + 0.2097 L-Serine + 0.000223 TPP + 0.003008 Cu2+ + 0.1493 L-Methionine + 0.1401 UTP + 0.004512 Ca2+ + 0.05523 L-Tryptophan + 0.18 L-Phenylalanine + 0.134 L-Tyrosine + 3.1e-05 Malonyl-CoA + 9.8e-05 Succinyl-CoA + 0.08899 L-Cysteine + 0.000223 Tetrahydrofolate + 0.004512 Cl- + 0.4378 L-Leucine + 0.02481 dATP + 0.03327 Putrescine + 0.0921 L-Histidine + 0.000223 5-10-Methylenetetrahydrofolate + 0.2148 L-Proline + 0.2342 L-Asparagine + 0.003008 Co2+ + 0.4119 L-Valine + 0.2465 L-Threonine + 0.000223 10-Formyltetrahydrofolate + 0.000223 Chorismate + 0.000223 Riboflavin + 0.02561 dGTP + 0.007519 Mg + 0.006744 Spermidine + 0.2823 L-Isoleucine + 0.000223 5-Methyltetrahydrofolate + 0.02561 dCTP + 0.02481 TTP + 0.000223 Siroheme + 5.5e-05 Bactoprenyl diphosphate + 0.006767 Fe2+ + 0.006767 fe3 + 0.001345 two linked disacharide tripeptide murein units (uncrosslinked, middle of chain) + 0.000605 two disacharide linked murein units, tripeptide crosslinked tetrapeptide (A2pm->D-ala) (middle of chain) + 0.005381 two linked disacharide tetrapeptide murein units (uncrosslinked, middle of chain) + 0.005448 two disacharide linked murein units, tetrapeptide corsslinked tetrapeptide (A2pm->D-ala) (middle of chain) + 0.000673 three disacharide linked murein units (tetrapeptide crosslinked tetrapeptide (A2pm->D-ala) & tetrapeptide corsslinked tetrapeptide (A2pm->D-ala)) (middle of chain) -> 59.81 ADP + 58.8062 Phosphate + 0.7498 PPi + 59.81 H+ + Biomass | cytosol | - | - | -
5-Methyltetrahyfrofolate:(acceptor) oxidoreductase | 5-10-Methylenetetrahydrofolate + FADH2 <-> FAD + 5-Methyltetrahydrofolate | cytosol | 1.5.1.20, 1.7.99.5 | - | -
Phenol sulfate sulfohydrolase | H2O + Arylsulfate -> Sulfate + H+ + Phenol | cytosol | 3.1.6.1 | - | -
Cystathionine L-homocysteine-lyase (deaminating) | H2O + Cystathionine <-> NH3 + Pyruvate + Homocysteine | cytosol | 4.4.1.8 | - | -
2-Acetolactate pyruvate-lyase (carboxylating) | TPP + ALCTT <-> Pyruvate + 2-Hydroxyethyl-ThPP | cytosol | 2.2.1.6 | - | -
rxn05938 | CoA + Pyruvate + Oxidizedferredoxin -> CO2 + Acetyl-CoA + H+ + Reducedferredoxin | cytosol | 1.2.7.1 | - | -
Spermidine acetyltransferase (N8) | Acetyl-CoA + Spermidine -> CoA + H+ + N8-Acetylspermidine | cytosol | 2.3.1.57 | - | -
Spermidine acetyltransferase (spermine) | 2 Acetyl-CoA + Spermine -> 2 CoA + 2 H+ + N1,N12-Diacetylspermine | cytosol | 2.3.1.57 | - | -
L-Glutamate:ferredoxin oxidoreductase (transaminating) | 2 L-Glutamate + Oxidizedferredoxin <-> 2-Oxoglutarate + L-Glutamine + 2 H+ + Reducedferredoxin | cytosol | 1.4.7.1 | - | -
2-oxoglutarate synthase (rev) | CO2 + H+ + Succinyl-CoA + Reducedferredoxin <-> CoA + 2-Oxoglutarate + Oxidizedferredoxin | cytosol | 1.2.7.3 | - | -
rxn11732 | NADH + 2-Oxoglutarate + H+ -> NAD + 2-Hydroxyglutarate | cytosol | 1.1.1.95 | - | -
Reduced ferredoxin:H+ oxidoreductase | 2 Oxidizedferredoxin + H2 -> 2 H+ + 2 Reducedferredoxin | cytosol | 1.12.7.2 | - | -
2-oxobutanoate:ferredoxin 2-oxidoreductase (CoA-propionylating) | CoA + 2-Oxobutyrate + Oxidizedferredoxin <-> CO2 + H+ + Propionyl-CoA + Reducedferredoxin | cytosol | 1.2.7.1, 1.2.7.2 | - | -
3-(indol-3-yl)pyruvate:ferredoxin oxidoreductase | CO2 + H+ + S-2-(Indol-3-yl)acetyl-CoA + Reducedferredoxin -> CoA + Indolepyruvate + Oxidizedferredoxin | cytosol | 1.2.7.8 | - | -
PDH2 | CoA + Pyruvate + FMN + H+ -> CO2 + Acetyl-CoA + FMNH2 | cytosol | 1.2.7.1 | - | -
TMDSf | 5-10-Methylenetetrahydrofolate + dUMP + FMNH2 <-> FMN + Tetrahydrofolate + dTMP | cytosol | 2.1.1.45 | - | -
4-oxalcitromalate aldolase | 4-oxalcitromalate <-> Pyruvate + Oxaloacetate | cytosol | 4.1.3.17 | - | -
rxn90004 | Pyruvate + dCTP <-> Phosphoenolpyruvate + dCDP | cytosol | 2.7.1.40 | - | -
CTP:pyruvate O2-phosphotransferase | Phosphoenolpyruvate + CDP -> Pyruvate + CTP | cytosol | 2.7.1.40 | - | -
rxn90005 | Pyruvate + TTP <-> Phosphoenolpyruvate + dTDP | cytosol | 2.7.1.40 | - | -
UTP:pyruvate O2-phosphotransferase | UDP + Phosphoenolpyruvate -> Pyruvate + UTP | cytosol | 2.7.1.40 | - | -
ITP:pyruvate O2-phosphotransferase | Phosphoenolpyruvate + IDP -> Pyruvate + ITP | cytosol | 2.7.1.40 | - | -
ITP:Sedoheptulose 7-phosphate 1-phosphotransferase | ITP + Sedoheptulose7-phosphate -> IDP + Sedoheptulose 1,7-bisphosphate | cytosol | 2.7.1.11 | - | -
adentylate kinase (ITP) | AMP + ITP <-> ADP + IDP | cytosol | 2.7.4.3 | - | -
ribonucleoside-triphosphate reductase (CTP) (flavodoxin) | CTP + flavodoxin (reduced) <-> H2O + dCTP + flavodoxin (oxidized) | cytosol | - | - | -
flavodoxin reductase (NADPH) | NADPH + H+ + flavodoxin (oxidized) <-> NADP + flavodoxin (reduced) | cytosol | 1.18.1.2 | - | -
ribonucleoside-triphosphate reductase (ATP) (flavodoxin) | ATP + flavodoxin (reduced) <-> H2O + dATP + flavodoxin (oxidized) | cytosol | - | - | -
rxn90003 | H+ + dATP + 3-Phosphoglycerate <-> dADP + 1,3-Bisphospho-D-glycerate | cytosol | 2.7.2.3 | - | -
rxn90002 | H+ + 3-Phosphoglycerate + dGTP <-> 1,3-Bisphospho-D-glycerate + dGDP | cytosol | 2.7.2.3 | - | -
mevalonate kinase (ctp) | CTP + Mevalonic acid -> CDP + 5-phosphomevalonate | cytosol | 2.7.1.36 | - | -
phosphopantothenate-cysteine ligase | CTP + L-Cysteine + 4-phosphopantothenate -> Phosphate + H+ + CDP + (R)-4'-Phosphopantothenoyl-L-cysteine | cytosol | 6.3.2.5 | - | -
(S)-2-Aceto-2-hydroxybutanoate pyruvate-lyase (carboxylating) | 2-Oxobutyrate + 2-Hydroxyethyl-ThPP -> TPP + 2-Aceto-2-hydroxybutanoate | cytosol | 2.2.1.6 | - | -
D-xylulose-5-phosphate:thiamin diphosphate | TPP + D-Xylulose5-phosphate <-> Glyceraldehyde3-phosphate + 2-(1,2-Dihydroxyethyl)-TPP | cytosol | 2.2.1.1, 2.2.1.3 | - | -
D-Sedoheptulose-7-phosphate:thiamin diphosphate | TPP + Sedoheptulose7-phosphate <-> ribose-5-phosphate + 2-(1,2-Dihydroxyethyl)-TPP | cytosol | 2.2.1.1 | - | -
S-(5-deoxy-D-ribos-5-yl)-L-homocysteine homocysteine-lyase | H2O + S-Ribosylhomocysteine -> D-Ribose + Homocysteine | cytosol | 4.4.1.21 | - | -
citrate hydro-lyase | Citrate <-> Isocitrate | cytosol | 4.2.1.3 | - | -
Lactose 6-phosphate galactohydrolase | H2O + Lactose-6-phosphate -> Phosphate + H+ + LACT | cytosol | 3.2.1.23 | - | -
Lactose galactohydrolase | H2O + LACT -> D-Glucose + Galactose | cytosol | 3.2.1.108, 3.2.1.23 | - | -
Amylomaltase (maltohexaose) | Maltose + Maltohexaose <-> D-Glucose + Maltoheptaose | cytosol | 2.4.1.25 | - | -
Glucokinase | ATP + D-Glucose -> ADP + beta-D-Glucose 6-phosphate | cytosol | 2.7.1.2 | - | -
beta-glucosidase (methyl-alpha-D-glucoside) | H2O + alpha-Methyl-D-glucoside <-> D-Glucose + Methanol | cytosol | 3.2.1.21 | - | -
beta-glucosidase | H2O + beta-Methylglucoside <-> D-Glucose + Methanol | cytosol | 3.2.1.21 | - | -
butanoate:NAD+ delta2-oxidoreductase | NADH + H+ + 2-Butenoate -> NAD + Butyrate | cytosol | 1.3.1.31 | - | -
Isomaltose 6-alpha-D-glucanohydrolase | H2O + Brachiose -> 2 D-Glucose | cytosol | 3.2.1.10 | - | -
N-Sulfo-D-glucosamine sulfohydrolase | H2O + N-Sulfo-D-glucosamine -> Sulfate + GLUM | cytosol | 3.10.1.1 | - | -
Shikimate:NADP+ 5-oxidoreductase | NADPH + H+ + 5-Dehydroshikimate -> NADP + Shikimate | cytosol | 1.1.1.25 | - | -
D-O-Phosphoserine phosphohydrolase | H2O + D-O-Phosphoserine -> Phosphate + H+ + D-Serine | cytosol | 3.1.3.3 | - | -
2-Acetolactate methylmutase | 2-Oxo-3-hydroxyisovalerate -> ALCTT | cytosol | 5.4.99.3, 1.1.1.86 | - | -
3'-Ribonucleotide phosphohydrolase | H2O + 3'-Ribonucleotide -> Phosphate + H+ + Ribonucleoside | cytosol | 3.1.3.6 | - | -
1-Palmitoylglycerol-3-phosphate:NADP+ oxidoreductase | NADPH + H+ + Palmitoylglycerone phosphate -> NADP + 1-Palmitoylglycerol 3-phosphate | cytosol | 1.1.1.101 | - | -
Nucleoside-2',3'-cyclic-phosphate 3'-nucleotidohydrolase | H2O + 2',3'-Cyclic nucleotide -> Nucleoside 3'-phosphate | cytosol | 3.1.4.16 | - | -
Galactosylglycerol galactohydrolase | H2O + Galactosylglycerol -> Glycerol + Galactose | cytosol | 3.2.1.23 | - | -
N-Acetylmuramoyl-Ala amidohydrolase | H2O + N-Acetylmuramoyl-Ala <-> L-Alanine + N-Acetyl-D-muramoate | cytosol | 3.5.1.28 | - | -
g-glutamyltransferase | L-Alanine + GSH <-> Cys-Gly + 5-L-Glutamyl-L-alanine | cytosol | 2.3.2.2 | - | -
N-Acetylmuramoyl-Ala amidohydrolase | H2O + N-Acetylmuramoyl-Ala <-> L-Alanine + N-Acetylmuramate | cytosol | 3.5.1.28 | - | -
Trihexosylceramide N-acetylhexosaminohydrolase | H2O + Globoside -> N-Acetyl-D-chondrosamine + Trihexosylceramide | cytosol | 3.2.1.52 | - | -
3-Phospho-D-erythronate hydro-lyase | 3-Phospho-D-erythronate <-> H2O + Phosphoenol-4-deoxy-3-tetrulosonate | cytosol | 4.2.1.11 | - | -
(S)-4-Amino-5-oxopentanoate:NADP+ 5-oxidoreductase | NADP + Phosphate + L-Glutamate1-semialdehyde <-> NADPH + L-Glutamyl 1-phosphate | cytosol | 1.2.1.41 | - | -
Androstan-3alpha,17beta-diol:NAD+ oxidoreductase | NADH + H+ + Androstanolone -> NAD + Androstan-3alpha,17beta-diol | cytosol | 1.1.1.53 | - | -
rxn03282 | NAD + 5beta-Cholestane-3alpha,7alpha,26-triol <-> NADH + H+ + 3alpha,7alpha-Dihydroxy-5beta-cholestan-26-al | cytosol | 1.1.1.1 | - | -
Selenocystathionine Lysteine-lyase (deaminating) | H2O + Selenocystathionine <-> NH3 + 2-Oxobutyrate + Selenocysteine | cytosol | 4.4.1.1 | - | -
Bilirubin beta-diglucuronide glucuronosohydrolase | 2 H2O + 4 H+ + Bilirubin-bisglucuronoside -> 2 Glucuronate + D-Urobilinogen | cytosol | 3.2.1.31 | - | -
Bilirubin beta-diglucuronide glucuronosohydrolase | 2 H2O + 6 H+ + Bilirubin-bisglucuronoside + Donor <-> 2 Glucuronate + D-Urobilinogen + Oxidized donor | cytosol | 1.-.-.-, 3.2.1.31 | - | -
Undecaprenyl-diphospho-N-acetylmuramoyl-(N-acetylglucosamine)- | ATP + NH3 + Undecaprenyl-diphospho-N-acetylmuramoyl--N-acetylglucosamine-L-ala-D-glu-meso-2-6-diaminopimeloyl-D-ala-D-ala -> ADP + Phosphate + H+ + Undecaprenyl-diphospho-N-acetylmuramoyl-(N-acetylglucosamine)-L-alanyl-D-glutaminyl-meso-2,6-diaminopimeloyl-D-alanyl-D-alanine | cytosol | 6.3.1.2 | - | -
Gal-beta1->3GalNAc-beta1->4Gal-beta1->4Glc-beta1->1'Cer | H2O + GA1 -> Galactose + GA2 | cytosol | 3.2.1.23 | - | -
beta-D-Galactosyl-1,4-beta-D-glucosylceramide | H2O + GA2 -> N-Acetyl-D-chondrosamine + LacCer | cytosol | 3.2.1.52 | - | -
Acylneuraminyl hydrolase | H2O + GQ1 -> Neu5Ac + GT1b | cytosol | 3.2.1.18 | - | -
rxn03467 | H2O + GT1b -> Neu5Ac + GD1b | cytosol | 3.2.1.18 | - | -
rxn03548 | trans-3-Chloro-2-propene-1-ol -> 2 H+ + 3-Chloroallyl aldehyde | cytosol | 1.1.1.1 | - | -
rxn03549 | cis-3-Chloro-2-propene-1-ol -> 2 H+ + 3-Chloroallyl aldehyde | cytosol | 1.1.1.1 | - | -
2-Hydroxy-5-methyl-cis,cis-muconic semialdehyde formylhydrolase | H2O + 2-Hydroxy-5-methyl-cis,cis-muconic semialdehyde -> Formate + H+ + 2-Oxohex-trans-4-enoate | cytosol | 3.7.1.9 | - | -
Formyl-L-methionyl peptide amidohydrolase | H2O + Formyl-L-methionyl peptide <-> Formate + H+ + Methionyl peptide | cytosol | 3.5.1.88 | - | -
trans-hexaprenyltranstransferase | Isopentenyldiphosphate + all-trans-Hexaprenyl diphosphate -> PPi + all-trans-Heptaprenyl diphosphate | cytosol | 2.5.1.30 | - | -
rxn12008 | Isopentenyldiphosphate + all-trans-Heptaprenyl diphosphate -> PPi + Farnesylfarnesylgeraniol | cytosol | 2.5.1.- | - | -
(E)-octaprenyl-diphosphate:isopentenyl-diphosphate | Isopentenyldiphosphate + Farnesylfarnesylgeraniol -> PPi + Solanesyl diphosphate | cytosol | 2.5.1.11 | - | -
(E)-nonaprenyl-diphosphate:isopentenyl-diphosphatenonaprenyltranstransferase | Isopentenyldiphosphate + Solanesyl diphosphate -> PPi + all trans Decaprenyl diphosphate | cytosol | 2.5.1.- | - | -
di-trans,poly-cis-decaprenyl-diphosphate:isopentenyl-diphosphate | Isopentenyldiphosphate + all trans Decaprenyl diphosphate -> PPi + Bactoprenyl diphosphate | cytosol | 2.5.1.31 | - | -
murein polymerizing transglycosylase 2 (three linked units) | Undecaprenyl-diphospho-N-acetylmuramoyl--N-acetylglucosamine-L-ala-D-glu-meso-2-6-diaminopimeloyl-D-ala-D-ala + two linked disacharide pentapeptide murein units (uncrosslinked, middle of chain) <-> Bactoprenyl diphosphate + three linked disacharide pentapeptide murein units (uncrosslinked, middle of chain) | cytosol | - | - | -
murein crosslinking transpeptidase 1A:(A2pm->D-ala) (periplasm) | three linked disacharide pentapeptide murein units (uncrosslinked, middle of chain) <-> 2 D-Alanine + three disacharide linked murein units (pentapeptide crosslinked tetrapeptide (A2pm->D-ala) tetrapeptide corsslinked tetrapeptide (A2pm->D-ala)) (middle of chain) | cytosol | - | - | -
murein D,D-carboxypeptidase (murein5px4p) (periplasm) | H2O + two disacharide linked murein units, pentapeptide crosslinked tetrapeptide (A2pm->D-ala) (middle of chain) <-> D-Alanine + two disacharide linked murein units, tetrapeptide corsslinked tetrapeptide (A2pm->D-ala) (middle of chain) | cytosol | 3.4.16.4 | - | -
murein D,D-carboxypeptidase (murein5px4px4p) (periplasm) | H2O + three disacharide linked murein units (pentapeptide crosslinked tetrapeptide (A2pm->D-ala) tetrapeptide corsslinked tetrapeptide (A2pm->D-ala)) (middle of chain) <-> D-Alanine + three disacharide linked murein units (tetrapeptide crosslinked tetrapeptide (A2pm->D-ala) & tetrapeptide corsslinked tetrapeptide (A2pm->D-ala)) (middle of chain) | cytosol | 3.4.16.4 | - | -
murein D,D-carboxypeptidase (murein5p5p) (periplasm) | H2O + two linked disacharide pentapeptide murein units (uncrosslinked, middle of chain) <-> D-Alanine + two linked disacharide pentapeptide and tetrapeptide murein units (uncrosslinked, middle of chain) | cytosol | 3.4.16.4 | - | -
murein D,D-carboxypeptidase (murein5p4p) (periplasm) | H2O + two linked disacharide pentapeptide and tetrapeptide murein units (uncrosslinked, middle of chain) <-> D-Alanine + two linked disacharide tetrapeptide murein units (uncrosslinked, middle of chain) | cytosol | 3.4.16.4 | - | -
murein D,D-carboxypeptidase (murein5p3p) (periplasm) | H2O + two linked disacharide pentapeptide and tripeptide murein units (uncrosslinked, middle of chain) <-> D-Alanine + two linked disacharide tetrapeptide and tripeptide murein units (uncrosslinked, middle of chain) | cytosol | 3.4.16.4 | - | -
murein L,D-carboxypeptidase (murein4p4p) (periplasm) | H2O + two linked disacharide tetrapeptide murein units (uncrosslinked, middle of chain) <-> D-Alanine + two linked disacharide tetrapeptide and tripeptide murein units (uncrosslinked, middle of chain) | cytosol | 3.4.17.13 | - | -
murein L,D-carboxypeptidase (murein4p3p) (periplasm) | H2O + two linked disacharide tetrapeptide and tripeptide murein units (uncrosslinked, middle of chain) <-> D-Alanine + two linked disacharide tripeptide murein units (uncrosslinked, middle of chain) | cytosol | 3.4.17.13 | - | -
murein D,D-endopeptidase (murein5px4p) (periplasm) | H2O + two disacharide linked murein units, pentapeptide crosslinked tetrapeptide (A2pm->D-ala) (middle of chain) <-> two linked disacharide pentapeptide and tetrapeptide murein units (uncrosslinked, middle of chain) | cytosol | - | - | -
UDPMurAc(oyl-L-Ala-D-gamma-Glu-L-Lys-D-Ala-D-Ala):undecaprenyl- | Undecaprenylphosphate + UDP-N-acetylmuramoyl-L-alanyl-D-glutamyl-L-lysyl-D-alanyl-D-alanine <-> UMP + N-acetylmuramoyl-L-alanyl-D-glutamyl-L-lysyl-D-alanyl-D-alanine-diphosphoundecaprenol | cytosol | 2.7.8.13 | - | -
UDP-N-acetylglucosamine-N-acetylmuramyl-(pentapeptide)pyrophosphoryl-undecaprenol N-acetylglucosamine transferase | UDP-N-acetylglucosamine + N-acetylmuramoyl-L-alanyl-D-glutamyl-L-lysyl-D-alanyl-D-alanine-diphosphoundecaprenol <-> UDP + Undecaprenyl-diphospho-N-acetylmuramoyl-(N-acetylglucosamine)-L-alanyl-D-glutamyl-L-lysyl-D-alanyl-D-alanine | cytosol | 2.4.1.227 | - | -
Undecaprenyl-diphospho-N-acetylmuramoyl-(N-acetylglucosamine)- | ATP + NH3 + Undecaprenyl-diphospho-N-acetylmuramoyl-(N-acetylglucosamine)-L-alanyl-D-glutamyl-L-lysyl-D-alanyl-D-alanine -> ADP + Phosphate + H+ + Undecaprenyl-diphospho-N-acetylmuramoyl-(N-acetylglucosamine)-L-alanyl-D-glutaminyl-L-lysyl-D-alanyl-D-alanine | cytosol | 6.3.1.2 | - | -
(R)-2-Hydroxyacid:NADP+ oxidoreductase | NADP + (S)-3-Sulfolactate <-> NADPH + H+ + 3-Sulfopyruvate | cytosol | 1.1.1.272 | - | -
5'-ribonucleotide phosphohydrolase | H2O + 5'-Ribonucleotide -> Phosphate + H+ + Ribonucleoside | cytosol | 3.1.3.5 | - | -
S-prenyl-L-cysteine:oxygen oxidoreductase | H2O + O2 + Prenyl-L-cysteine -> H2O2 + L-Cysteine + Prenal | cytosol | 1.8.3.5 | - | -
thiazole phosphate synthesis (xylulose 5-phosphate), yeast-specific | Glycine + H+ + L-Cysteine + D-Xylulose5-phosphate + O-Acetyl-L-homoserine -> 3 H2O + CO2 + NH3 + Pyruvate + Acetate + GABA + 4-Methyl-5--2-phosphoethyl-thiazole | cytosol | - | - | -
FACOAL140(ISO) | ATP + CoA + H+ + fa1 -> PPi + AMP + fa1coa | cytosol | 6.2.1.3 | - | -
FACOAL150(anteiso) | ATP + CoA + H+ + fa4 -> PPi + AMP + fa4coa | cytosol | 6.2.1.3 | - | -
FACOAL150(ISO) | ATP + CoA + H+ + fa3 -> PPi + AMP + fa3coa | cytosol | 6.2.1.3 | - | -
FACOAL160(ISO) | ATP + CoA + H+ + fa6 -> PPi + AMP + fa6coa | cytosol | 6.2.1.3 | - | -
FACOAL170(anteiso) | ATP + CoA + H+ + fa12 -> PPi + AMP + fa12coa | cytosol | 6.2.1.3 | - | -
FACOAL170(ISO) | ATP + CoA + H+ + fa11 -> PPi + AMP + fa11coa | cytosol | 6.2.1.3 | - | -
tetradecanoyl-ACP:[acyl-carrier-protein] transferase | CoA + Myristoyl-ACP <-> Myristoyl-CoA + ACP | cytosol | 2.3.1.1 | - | -
cysteine synthase (Thiosulfate) | H2S2O3 + O-Acetyl-L-serine + trdrd -> Acetate + Sulfite + L-Cysteine + trdox | cytosol | 4.2.99.8, 2.5.1.47, 2.5.1.49 | - | -
Chloride:hydrogen-peroxide oxidoreductase | H2O2 + 2 Cl- + 2 RH <-> 2 H2O + 2 RCl | cytosol | 1.11.1.10 | - | -
chloride:hydrogen-peroxide oxidoreductase | H2O2 + Cl- + RH <-> 2 H2O + RCl | cytosol | 1.11.1.10 | - | -
rxn05778 | NADH + NH3 + 2-Oxo acid -> H2O + NAD + alpha-Amino acid | cytosol | 1.4.1.1, 1.4.1.2, 1.4.1.3, 1.4.1.4, 1.4.1.5, 1.4.1.7, 1.4.1.8, 1.4.1.9, 1.4.1.10, 1.4.1.12, 1.4.1.15, 1.4.1.19, 1.4.1.20 | - | -
rxn05779 | NADPH + NH3 + 2-Oxo acid -> H2O + NADP + alpha-Amino acid | cytosol | 1.4.1.1, 1.4.1.2, 1.4.1.3, 1.4.1.4, 1.4.1.5, 1.4.1.7, 1.4.1.8, 1.4.1.9, 1.4.1.10, 1.4.1.12, 1.4.1.15, 1.4.1.19, 1.4.1.20 | - | -
Secondary_alcohol:NAD+ oxidoreductase | NADH + H+ + Ketone -> NAD + Secondary alcohol | cytosol | 1.1.1.1 | - | -
Orthophosphoric-monoester phosphohydrolase (alkaline optimum) | H2O + Phosphate monoester -> Phosphate + Alcohol + H+ | cytosol | 3.1.3.1, 3.1.3.2 | - | -
thiol-containing-reductant:hydroperoxide oxidoreductase | H2O + Alcohol + R-S-S-R -> 2 RSH + ROOH | cytosol | 1.11.1.15 | - | -
thiol-containing-reductant:hydroperoxide oxidoreductase | 2 RSH + ROOH <-> H2O + ROH + R-S-S-R | cytosol | 1.11.1.15 | - | -
Dethiobiotin:sulfur sulfurtransferase | 2 S-Adenosyl-L-methionine + S + Dethiobiotin -> 2 L-Methionine + BIOT + 2 5'-Deoxyadenosine | cytosol | 2.8.1.6 | - | -
L-Histidinal:NAD+ oxidoreductase | 2 NADH + H+ + L-Histidine -> H2O + 2 NAD + L-Histidinal | cytosol | 1.1.1.23 | - | -
NADH:ubiquinone oxidoreductase | NADH + H+ + Q -> NAD + QH2 | cytosol | 1.6.5.3 | - | -